Protein biosynthesis > ribosome biogenesis > small ribosomal subunit (SSU) > SSU proteome > component RPS15a
Glycine max, MapMan bin assignment (PLAZA 5.0)

Identifier: 17.1.3.1.17
Parent bin: Protein biosynthesis > ribosome biogenesis > small ribosomal subunit (SSU) > SSU proteome

Genes assigned to this bin (8):
LOC100305645 LOC100306361 LOC100527843 LOC100792186 LOC100798674 LOC100799973 LOC100806820 LOC100814599
